Glutathione redox reactions II

Organism: Humulus lupulus var. lupulus
Source: Plant Reactome R-HLP-1119298

Inferred computationally, by protein orthology, from the curated rice pathway; names of forms and residue numbers follow that pathway's proteins.

Parent pathway: Cofactor biosyntheses

Steps:

Step 1. Glutathione-disulfide reductase
GSSG + NADPH + H+ => 2 GSH + NADP+
Compartment: cytosol
Catalyst: Glutathione-disulfide reductase., glutathione-disulfide reductase (NADPH) activity (EC 1.8.1.7)
Where:
  GSSG = glutathione disulfide(2-)
  GSH = glutathionate(1-)
  Glutathione-disulfide reductase. = any of HUMLU_pri_000203F.g8.t4, HUMLU_pri_008602F.g5.t3
Follows, from another pathway: glutathione peroxidase (in Glutathione redox reactions I)
Leads on, in another pathway, to: glutathione peroxidase (in Glutathione redox reactions I)

Participating genes (2): HUMLU_pri_000203F.g8.t4, HUMLU_pri_008602F.g5.t3